# Protein homeostasis > ubiquitin-proteasome system > membrane-associated protein degradation > lipid droplet-associated protein degradation (LDAD) > substrate-to-CDC48 bridging factor (PUX10)

Organism: Solanum lycopersicum
Source: MapMan bin assignment (PLAZA 5.0)

Genes assigned to this bin (2):
- LOC101263734 (plant UBX domain-containing protein 10-like)
- LOC101268209 (plant UBX domain-containing protein 10)

Identifier: 19.2.4.4.1
Parent bin: Protein homeostasis > ubiquitin-proteasome system > membrane-associated protein degradation > lipid droplet-associated protein degradation (LDAD)
